Organism: Pseudohalioglobus lutimaris. Proteins placed by automatic annotation (unreviewed entries).

Member: glucuronate isomerase (EC 5.3.1.12). Genes: uxaC (C0039_11250, A0A2N5X277)
  D-glucuronate = D-fructuronate [RHEA:13049]
  aldehydo-D-galacturonate = keto-D-tagaturonate [RHEA:27702]
Member: mannonate dehydratase (EC 4.2.1.8). Genes: uxuA (C0039_11265, A0A2N5X270)
  D-mannonate = 2-dehydro-3-deoxy-D-gluconate + H2O [RHEA:20097]

Pathway: pentose and glucuronate interconversion (carbohydrate metabolism) in Pseudohalioglobus lutimaris.
